NAD(+) biosynthesis in Propioniferax innocua

Class: Cofactor biosynthesis. Proteins placed by automatic annotation (unreviewed entries).

Sub-pathway: iminoaspartate from L-aspartate (oxidase route)
Step 1 of 1: L-aspartate oxidase (EC 1.4.3.16). Genes: FB460_1235 (A0A542ZSU2)
  L-aspartate + O2 = iminosuccinate + H2O2 [RHEA:25876]

Sub-pathway: nicotinate D-ribonucleotide from nicotinate
Step 1 of 1: nicotinate phosphoribosyltransferase (EC 6.3.4.21). Genes: FB460_0822 (A0A542ZRR0)
  5-phospho-alpha-D-ribose 1-diphosphate + nicotinate + ATP + H2O = nicotinate beta-D-ribonucleotide + ADP + phosphate + diphosphate [RHEA:36163]

Sub-pathway: nicotinate D-ribonucleotide from quinolinate
Step 1 of 1: nicotinate-nucleotide diphosphorylase (carboxylating) (EC 2.4.2.19). Genes: FB460_1236 (A0A542ZSU6)
  nicotinate beta-D-ribonucleotide + CO2 + diphosphate = quinolinate + 5-phospho-alpha-D-ribose 1-diphosphate + 2 H(+) [RHEA:12733]

Sub-pathway: deamido-NAD(+) from nicotinate D-ribonucleotide
Step 1 of 1: nicotinate-nucleotide adenylyltransferase (EC 2.7.7.18). Genes: nadD (FB460_1583, A0A542ZBU6)
  nicotinate beta-D-ribonucleotide + ATP + H(+) = deamido-NAD(+) + diphosphate [RHEA:22860]

Sub-pathway: NAD(+) from deamido-NAD(+) (L-Gln route)
Step 1 of 1: NAD(+) synthase (glutamine-hydrolyzing) (EC 6.3.5.1). Genes: nadE (FB460_2469, A0A542Z8A7)
  deamido-NAD(+) + L-glutamine + ATP + H2O = L-glutamate + AMP + diphosphate + NAD(+) + H(+) [RHEA:24384]

Not placed at a step:
Other members. Genes: FB460_1234 (A0A542ZSU0)
